3-phenylpropanoate degradation in Mycobacterium numidiamassiliense

Class: Aromatic compound metabolism. Proteins placed by automatic annotation (unreviewed entries).

Member: 3-(3-hydroxy-phenyl)propanoic acid hydroxylase (EC 1.14.13.127). Genes: mhpA (MNAB215_2594, A0A2U3P9G7)
  3-(3-hydroxyphenyl)propanoate + NADH + O2 + H(+) = 3-(2,3-dihydroxyphenyl)propanoate + NAD(+) + H2O [RHEA:24785]
  (2E)-3-(3-hydroxyphenyl)prop-2-enoate + NADH + O2 + H(+) = (2E)-3-(2,3-dihydroxyphenyl)prop-2-enoate + NAD(+) + H2O [RHEA:27846]
Member: 3-carboxyethylcatechol 2,3-dioxygenase (EC 1.13.11.16). Genes: mhpB (MNAB215_2595, A0A2U3P9G3)
  (2E)-3-(2,3-dihydroxyphenyl)prop-2-enoate + O2 = (2Z,4E,7E)-2-hydroxy-6-oxonona-2,4,7-trienedioate + H(+) [RHEA:25054]
  3-(2,3-dihydroxyphenyl)propanoate + O2 = (2Z,4E)-2-hydroxy-6-oxonona-2,4-dienedioate + H(+) [RHEA:23840]
